A KEGG organism pathway
Organism: Leuconostoc mesenteroides subsp. mesenteroides ATCC 8293 (Prokaryotes > Bacteria > Bacilli > Leuconostoc)
The steps and any description are KEGG's general ones. This genome's genes are matched to them by orthology.

## Reaction sequence 1 (genes listed for only part of it)
(1) Malonyl-[acyl-carrier protein] => Malonyl-[acp] methyl ester. Reaction R09543. No gene is listed for this step.
(2) Malonyl-[acp] methyl ester => 3-Ketoglutaryl-[acp] methyl ester. Malonyl-[acp] methyl ester + Malonyl-[acyl-carrier protein] <=> 3-Ketoglutaryl-[acp] methyl ester + CO2 + Acyl-carrier protein (R10115, EC 2.3.1.179). Catalysed by 3-oxoacyl-[acyl-carrier-protein] synthase II: LEUM_0314.
(3) 3-Ketoglutaryl-[acp] methyl ester => 3-Hydroxyglutaryl-[acp] methyl ester. 3-Ketoglutaryl-[acp] methyl ester + NADPH + H+ <=> 3-Hydroxyglutaryl-[acp] methyl ester + NADP+ (R10116, EC 1.1.1.100). Catalysed by 3-oxoacyl-[acyl-carrier protein] reductase: LEUM_0936, LEUM_1239, LEUM_0313.
(4) 3-Hydroxyglutaryl-[acp] methyl ester => Enoylglutaryl-[acp] methyl ester. 3-Hydroxyglutaryl-[acp] methyl ester <=> Enoylglutaryl-[acp] methyl ester + H2O (R10117, EC 4.2.1.59). Catalysed by 3-hydroxyacyl-[acyl-carrier-protein] dehydratase: LEUM_0307, LEUM_0316.
(5) Enoylglutaryl-[acp] methyl ester => Glutaryl-[acp] methyl ester. Reaction R10118. No gene is listed for this step.
(6) Glutaryl-[acp] methyl ester => 3-Ketopimeloyl-[acp] methyl ester. Glutaryl-[acp] methyl ester + Malonyl-[acyl-carrier protein] <=> 3-Ketopimeloyl-[acp] methyl ester + CO2 + Acyl-carrier protein (R10119, EC 2.3.1.179). Catalysed by 3-oxoacyl-[acyl-carrier-protein] synthase II: LEUM_0314.
(7) 3-Ketopimeloyl-[acp] methyl ester => 3-Hydroxypimeloyl-[acp] methyl ester. 3-Ketopimeloyl-[acp] methyl ester + NADPH + H+ <=> 3-Hydroxypimeloyl-[acp] methyl ester + NADP+ (R10120, EC 1.1.1.100). Catalysed by 3-oxoacyl-[acyl-carrier protein] reductase: LEUM_0936, LEUM_1239, LEUM_0313.
(8) 3-Hydroxypimeloyl-[acp] methyl ester => Enoylpimeloyl-[acp] methyl ester. 3-Hydroxypimeloyl-[acp] methyl ester <=> Enoylpimeloyl-[acp] methyl ester + H2O (R10121, EC 4.2.1.59). Catalysed by 3-hydroxyacyl-[acyl-carrier-protein] dehydratase: LEUM_0307, LEUM_0316.
(9) Enoylpimeloyl-[acp] methyl ester => Pimeloyl-[acyl-carrier protein] methyl ester. Reaction R10122. No gene is listed for this step.
(10) Pimeloyl-[acyl-carrier protein] methyl ester => Pimeloyl-[acyl-carrier protein]. Reaction R09725. No gene is listed for this step.

## Further reactions
  7,8-Diaminononanoate => Dethiobiotin. ATP + 7,8-Diaminononanoate + CO2 <=> ADP + Orthophosphate + Dethiobiotin (R03182, EC 6.3.3.3). Catalysed by dethiobiotin synthetase: LEUM_0304.
  8-Amino-7-(carboxyamino)nonanoate => Dethiobiotin. 8-Amino-7-(carboxyamino)nonanoate + ATP <=> Dethiobiotin + ADP + Orthophosphate (R12934, EC 6.3.3.3). Catalysed by dethiobiotin synthetase: LEUM_0304.
  Biotin => Biotinyl-5'-AMP. ATP + Biotin <=> Diphosphate + Biotinyl-5'-AMP (R01074, EC 6.3.4.15). Catalysed by BirA family transcriptional regulator, biotin operon repressor / biotin---[acetyl-CoA-carboxylase] ligase: LEUM_0518, LEUM_0301.
  Biotinyl-5'-AMP => Holo-[carboxylase]. Biotinyl-5'-AMP + Apo-[carboxylase] <=> AMP + Holo-[carboxylase] (R05145, EC 6.3.4.15). Catalysed by BirA family transcriptional regulator, biotin operon repressor / biotin---[acetyl-CoA-carboxylase] ligase: LEUM_0518, LEUM_0301.

## Compounds on the reference map, across all species
L-Lysine; Urea; Biotin; 7,8-Diaminononanoate; Pimeloyl-CoA; 8-Amino-7-oxononanoate; Malonyl-[acyl-carrier protein]; Biotinyl-CoA; Dethiobiotin; Pimelate; Biocytin; Biotinyl-5'-AMP; Holo-[carboxylase]; Malonyl-[acp] methyl ester; Pimeloyl-[acyl-carrier protein]; Pimeloyl-[acyl-carrier protein] methyl ester; 3-Ketoglutaryl-[acp] methyl ester; 3-Hydroxyglutaryl-[acp] methyl ester; Enoylglutaryl-[acp] methyl ester; Glutaryl-[acp] methyl ester; 3-Ketopimeloyl-[acp] methyl ester; 3-Hydroxypimeloyl-[acp] methyl ester; Enoylpimeloyl-[acp] methyl ester; Bisnorbiotin; Tetranorbiotin; Biotin sulfoxide; Biotin sulfone; Long-chain acyl-[acyl-carrier protein]

Name of this pathway: Biotin metabolism - Leuconostoc mesenteroides subsp. mesenteroides ATCC 8293
KEGG pathway lme00780
Class: Metabolism > Metabolism of cofactors and vitamins

Biotin (vitamin H or vitamin B7) is the essential cofactor of biotin-dependent carboxylases, such as pyruvate carboxylase and acetyl-CoA carboxylase. Mammals cannot synthesize biotin, while in bacteria, fungi, and plants it is synthesized from pimelate thioester through different pathways. In E. coli and many organisms, pimelate thioester is derived from malonyl-ACP. The pathway starts with the methylation to malonyl-ACP methyl ester, followed by the fatty acid chain elongation cycle to form pimeloyl-ACP methyl ester, which is then demethylated to form pimeloyl-ACP. Pimeloyl-ACP is converted to biotin through the final four steps in the biotin bicyclic ring assembly, which are conserved among biotin-producing organisms. In B. subtilis, biotin is derived from pimeloyl-ACP formed by oxidative cleavage of long-chain acyl-ACPs. Some bacteria synthesize biotin from pimeloyl-CoA derived from pimelate. Biotin is covalently attached to biotin-dependent carboxylase by biotin protein ligase, also known as holocarboxylase synthase in mammals, to form an active holocarboxylase. After degradation of the biotinylated carboxylase into biocytin, it is further degraded by biotinidase to release free biotin, which is recycled in holocarboxylase synthesis. Biotin is catabolized by beta-oxidation of the valeric acid side chain or oxidation of sulfur in the heterocyclic ring.
